One subsystem of EMBL GEMs Sporosarcina koreensis Q1, a genome-scale metabolic model of Sporosarcina koreensis Q1: 3 reactions and 3 genes.
The model file names no subsystems; reactions are grouped by the subsystem or pathway that their identifiers have in BiGG, VMH, KEGG or MetaCyc, so a group may be only a fragment of its pathway.

1. FMN reductase  NADPH dependent
   FMN + H+ + NADPH -> NADP+ + Flavin mononucleotide reduced  (cytosol)
   Genes: WP_060205740.1

2. Menauinol oxidase  72 protons
   4 H+ [cytosol] + 0.5 O2 [cytosol] + Menaquinol 7 [cytosol] -> H2O [cytosol] + 4 H+ [extracellular space] + Menaquinone 7 [cytosol]

3. NADH dehydrogenase  Menaquinone 7  no proton
   H+ + NADH + Menaquinone 7 -> NAD+ + Menaquinol 7  (cytosol)
   Genes: WP_060210552.1 or WP_060210556.1

Subsystem: Membrane bioenergetics